Glutathione biosynthesis in Patiriisocius marinistellae

Class: Sulfur metabolism. Proteins placed by automatic annotation (unreviewed entries).

Sub-pathway: glutathione from L-cysteine and L-glutamate
Step 2 of 2: glutathione synthase (EC 6.3.2.3). Genes: gshB_1 (ULMS_18950, A0A5J4FUQ7)
  gamma-L-glutamyl-L-cysteine + glycine + ATP = glutathione + ADP + phosphate + H(+) [RHEA:13557]
